Organism: Rattus norvegicus (translated from human by orthology)

Regulation collected from pathway and interaction resources:
- Cr2 acts on [this gene product] [Cellinker; PMID 32589946]
- Fcgr1a acts on [this gene product] [Cellinker, Wojtowicz2020; PMID 32822567]
- Fcgr2al1 acts on [this gene product] [Cellinker, Wojtowicz2020; PMID 32822567]
- Fcgr3 (Low affinity immunoglobulin gamma Fc region receptor III) acts on [this gene product] [Cellinker, Wojtowicz2020; PMID 32822567]
- Igdcc3 acts on [this gene product] [Cellinker, Wojtowicz2020; PMID 32822567]
- Kiaa0319l acts on [this gene product] [Cellinker; PMID 32589946]
- LOC100910497 acts on [this gene product] [Cellinker, Wojtowicz2020; PMID 32822567]
- Pilra acts on [this gene product] [Cellinker, Wojtowicz2020; PMID 32822567]

Target: Ildr1
Identifier: A0A8I6GIA2